One subsystem of ccrgem Chondrus 1.3, a genome-scale metabolic model of Chondrus crispus: 3 reactions and 23 genes.

1. RXN-15830
   8 H+ [cytosol] + 4 a reduced c-type cytochrome [extracellular] + oxygen [cytosol] -> 4 an oxidized c-type cytochrome [extracellular] + 2 H2O [cytosol] + 4 H+ [extracellular]
   Genes: CHC_T00009022001_1

2. Ubiquinol-cytochrome c reductase iron-sulfur subunit
   a ubiquinone [cytosol] + 4 H+ [cytosol] + 2 a reduced CycA1 cytochrome [extracellular] -> 2 an oxidized CycA1 cytochrome [extracellular] + 2 H+ [extracellular] + an ubiquinol [cytosol]
   Genes: (CHC_T00008759001_1) or (CHC_T00009218001_1) or (CHC_T00007973001_1) or (CHC_T00008759001)

3. NADH dehydrogenase (ubiquinone-8 )
   NADH [cytosol] + 5 H+ [cytosol] + a ubiquinone [cytosol] <-> 4 H+ [extracellular] + NAD+ [cytosol] + an ubiquinol [cytosol]
   Genes: (CHC_T00008582001_1) or (CHC_T00003883001_1) or (CHC_T00007379001_1) or (CHC_T00010220001_1) or (CHC_T00009463001_1) or (CHC_T00000309001_1) or (CHC_T00009457001_1) or (CHC_T00004832001_1) or (CHC_T00006423001_1) or (CHC_T00008807001_1) or (CHC_T00010290001_1) or (CHC_T00009333001_1) or (CHC_T00010087001_1) or (CHC_T00008467001_1) or (CHC_T00007090001_1) or (CHC_T00001734001_1) or (CHC_T00010112001_1) or (CHC_T00004265001_1)

Subsystem: Fe(II) oxidation